# Photosynthesis > calvin cycle > ribulose-1,5-bisphosphat carboxylase/oxygenase (RuBisCo) activity > RuBisCo regulation

Organism: Brachypodium distachyon
Source: MapMan bin assignment (PLAZA 5.0)

Photosynthesis > calvin cycle > ribulose-1,5-bisphosphat carboxylase/oxygenase (RuBisCo) activity > RuBisCo regulation > lysine N-methyltransferase (RbcMT) (1):
- LOC100823096 (fructose-bisphosphate aldolase-lysine N-methyltransferase, chloroplastic)

Photosynthesis > calvin cycle > ribulose-1,5-bisphosphat carboxylase/oxygenase (RuBisCo) activity > RuBisCo regulation > ATP-dependent activase (RCA) (2):
- Bradi4g09120
- LOC100836073 (ribulose bisphosphate carboxylase/oxygenase activase A, chloroplastic)

Photosynthesis > calvin cycle > ribulose-1,5-bisphosphat carboxylase/oxygenase (RuBisCo) activity > RuBisCo regulation > xylulose-1,5-bisphosphate phosphatase (CbbY) (1):
- LOC100823444 (CBBY-like protein)

Photosynthesis > calvin cycle > ribulose-1,5-bisphosphat carboxylase/oxygenase (RuBisCo) activity > RuBisCo regulation > carboxy-D-arabinitol-1-phosphatase (CA1PP) (1):
- LOC100846352 (2-carboxy-D-arabinitol-1-phosphatase)

Photosynthesis > calvin cycle > ribulose-1,5-bisphosphat carboxylase/oxygenase (RuBisCo) activity > RuBisCo regulation > rbcL-mRNA stability factor (MRL1) (1):
LOC100842158

Identifier: 1.2.1.3
Parent bin: Photosynthesis > calvin cycle > ribulose-1,5-bisphosphat carboxylase/oxygenase (RuBisCo) activity
Child terms with annotated genes: Photosynthesis > calvin cycle > ribulose-1,5-bisphosphat carboxylase/oxygenase (RuBisCo) activity > RuBisCo regulation > lysine N-methyltransferase (RbcMT) (1); Photosynthesis > calvin cycle > ribulose-1,5-bisphosphat carboxylase/oxygenase (RuBisCo) activity > RuBisCo regulation > ATP-dependent activase (RCA) (2); Photosynthesis > calvin cycle > ribulose-1,5-bisphosphat carboxylase/oxygenase (RuBisCo) activity > RuBisCo regulation > xylulose-1,5-bisphosphate phosphatase (CbbY) (1); Photosynthesis > calvin cycle > ribulose-1,5-bisphosphat carboxylase/oxygenase (RuBisCo) activity > RuBisCo regulation > carboxy-D-arabinitol-1-phosphatase (CA1PP) (1); Photosynthesis > calvin cycle > ribulose-1,5-bisphosphat carboxylase/oxygenase (RuBisCo) activity > RuBisCo regulation > rbcL-mRNA stability factor (MRL1) (1)
